# Indole alkaloid biosynthesis - Fusarium oxysporum
KEGG pathway fox00901
Organism: Fusarium oxysporum (Eukaryotes > Fungi > Ascomycetes > Sordariomycetes)
The steps and any description are KEGG's general ones. This genome's genes are matched to them by orthology.
Class: Metabolism > Biosynthesis of other secondary metabolites

## Reactions
- L-Tryptophan => Tryptamine. L-Tryptophan <=> Tryptamine + CO2 (R00685, EC 4.1.1.105, 4.1.1.28). Catalysed by aromatic-L-amino-acid/L-tryptophan decarboxylase: FOXG_06362.
